Exchange and demand reactions in Methanosarcina thermophila TM-1
Subsystem of KBase model GCF_000969885.1, a genome-scale metabolic model of Methanosarcina thermophila TM-1. It holds 53 reactions.

Boundary reactions, extracellular space, leaves the system: Arsenate; Gly-Gln; CO2; Gly-Tyr; Gly-Phe; ala-L-asp-L; Gly-Leu; Gly-Cys; ala-L-glu-L; L-Lysine; Nitrate; Hg2+; gly-glu-L; met-L-ala-L; XAN; Ala-His; Gly-Met; Taurine; Cys-Gly; ala-L-Thr-L; Ala-Gln; Cd2+; Arsenite; gly-pro-L; L-alanylglycine; Ala-Leu; BIOT; gly-asn-L; L-Glutamate; gly-asp-L; PPi; Pb; L-Proline.
Boundary reactions, extracellular space, both ways: Fe2+; Co2+; Zn2+; Mg; Cl-; Mn2+; fe3; D-Glucose; NH3; Na+; Phosphate; Ca2+; K+; O2; H+; H2O; Cu2+; Sulfate.
Boundary reactions, cytosol, leaves the system: glycogen(n-1); Biomass.